Signaling pathways regulating pluripotency of stem cells - Lutra lutra (Eurasian river otter)
KEGG pathway llv04550
Organism: Lutra lutra (Eurasian river otter) (Eukaryotes > Animals > Mammals > Carnivora)
Derived from the reference map by orthology, which does not show that the pathway is active here.
Class: Cellular Processes > Cellular community - eukaryotes

## Interactions and regulation (reference wiring, genes placed by orthology)
* LIF activates LIFR/IL6ST.
* LIFR/IL6ST activates JAK1/JAK2/JAK3, GRB2 and PIK3CD group (PIK3CD, PIK3CA, PIK3CB, PIK3R2, PIK3R3, PIK3R1).
* PIK3CD group indirectly activates AKT3/AKT2/AKT1.
* GRB2 indirectly activates MAP2K1/MAP2K2.
* MAP2K1/MAP2K2 activates MAPK1/MAPK3 by phosphorylation.
* MAPK1/MAPK3 inhibits TBX3.
* TBX3 induces expression of NANOG group (NANOG, 125094255 [NANOG], 125101211 [NANOG], 125108399 [NANOG]).
* NANOG group induces expression of POU5F1.
* POU5F1 induces expression of SOX2.
* SOX2 induces expression of NANOG group.
* JAK1/JAK2/JAK3 activates STAT3.
* STAT3 induces expression of KLF4 and MYC.
* KLF4 induces expression of SOX2.
* INHBA group (INHBA, INHBB, INHBC, INHBE) activates ACVR1B group (ACVR1B, ACVR1C, ACVR2A, ACVR2B).
* ACVR1B group activates SMAD2/SMAD3.
* NODAL activates ACVR1B group.
* BMP4 activates BMPR1A group (BMPR1A, BMPR1B, ACVR1, BMPR2).
* BMPR1A group activates SMAD1/SMAD5/SMAD9.
* BMPR1A group indirectly inhibits MAPK1/MAPK3 and MAPK14 group (MAPK14, MAPK13, MAPK12, MAPK11, 125096321 [P38]).
* SMAD1/SMAD5/SMAD9 induces expression of DUSP9 and ID1 group (ID1, ID2, ID3, ID4).
* SMAD1/SMAD5/SMAD9 binds SMAD4.
* DUSP9 inhibits MAPK1/MAPK3.
* WNT1 group (WNT1, WNT2, WNT2B, WNT3, WNT3A, WNT4, WNT5A, WNT5B, WNT6, WNT7B, WNT7A, WNT8B, WNT8A, WNT9B, WNT9A, WNT10A, WNT10B, WNT11, WNT16) activates FZD2 group (FZD2, FZD3, FZD4, FZD5, FZD8, FZD6, FZD1, FZD7, FZD10, FZD9).
* FZD2 group activates DVL2/DVL1/DVL3.
* DVL2/DVL1/DVL3 inhibits GSK3B.
* GSK3B inhibits CTNNB1 by phosphorylation.
* CTNNB1 inhibits TCF3.
* TCF3 represses expression of ESRRB.
* The complex of APC2/APC + AXIN1/AXIN2 + CTNNB1 activates TCF7.
* SMAD2/SMAD3 binds SMAD4.
* FGF2 activates FGFR1 group (FGFR1, FGFR2, FGFR3, FGFR4).
* FGFR1 group activates HRAS/KRAS/NRAS and PIK3CD group.
* HRAS/KRAS/NRAS activates RAF1.
* RAF1 activates MAP2K1/MAP2K2 by phosphorylation.
* IGF1 activates IGF1R.
* IGF1R activates PIK3CD group.
* WNT1 group activates FZD2 group.
* GSK3B inhibits MYC by phosphorylation.

## Genes
* WNT2 (125081085): protein Wnt-2 [K00182]
* WNT2B (125098175): protein Wnt-2b isoform X1 [K00182]
* WNT3 (125088073): proto-oncogene Wnt-3 isoform X1 [K00312]
* WNT3A (125101036): protein Wnt-3a [K00312]
* WNT4 (125098580): protein Wnt-4 isoform X1 [K00408]
* WNT5A (125078671): protein Wnt-5a isoform X1 [K00444]
* WNT5B (125107157): protein Wnt-5b isoform X1 [K00444]
* WNT6 (125095143): protein Wnt-6 [K00445]
* WNT7B (125107901): protein Wnt-7b isoform X1 [K00572]
* WNT7A (125108174): protein Wnt-7a [K00572]
* WNT8B (125085171): protein Wnt-8b [K00714]
* WNT8A (125100301): protein Wnt-8a [K00714]
* PIK3CD (125096824): phosphatidylinositol 4,5-bisphosphate 3-kinase catalytic subunit delta isoform isoform X1 [K00922; EC 2.7.1.153]
* PIK3CA (125100627): phosphatidylinositol 4,5-bisphosphate 3-kinase catalytic subunit alpha isoform [K00922; EC 2.7.1.153]
* PIK3CB (125103868): phosphatidylinositol 4,5-bisphosphate 3-kinase catalytic subunit beta isoform [K00922; EC 2.7.1.153]
* WNT9B (125088110): protein Wnt-9b [K01064]
* WNT9A (125100593): protein Wnt-9a isoform X1 [K01064]
* WNT10A (125096183): protein Wnt-10a isoform X1 [K01357]
* WNT10B (125107986): protein Wnt-10b [K01357]
* WNT11 (125079445): LOW QUALITY PROTEIN: protein Wnt-11-like [K01384]
* WNT16 (125080356): protein Wnt-16 [K01558]
* APC2 (125088522): adenomatous polyposis coli protein 2-like isoform X1 [K02085]
* APC (125100483): adenomatous polyposis coli protein isoform X1 [K02085]
* CTNNB1 (125106092): catenin beta 1 [K02105]
* AXIN1 (125090605): axin-1 isoform X1 [K02157]
* FZD2 (125087982): frizzled 2 [K02235]
* FZD3 (125092957): frizzled 3 [K02329]
* DVL2 (125087806): segment polarity protein dishevelled [K02353]
* DVL1 (125097045): segment polarity protein dishevelled [K02353]
* DVL3 (125101157): segment polarity protein dishevelled [K02353]
* FZD4 (125078464): frizzled-4 [K02354]
* FZD5 (125095037): frizzled 5/8 [K02375]
* FZD8 (125107368): frizzled 5/8 [K02375]
* FZD6 (125098261): frizzled 6 [K02376]
* FZD1 (125080933): frizzled 1/7 [K02432]
* FZD7 (125095704): frizzled 1/7 [K02432]
* TCF7 (125099902): transcription factor 7 isoform X1 [K02620]
* PIK3R2 (125082268): phosphatidylinositol 3-kinase regulatory subunit beta [K02649]
* PIK3R3 (125097558): phosphatidylinositol 3-kinase regulatory subunit gamma [K02649]
* PIK3R1 (125099801): phosphatidylinositol 3-kinase regulatory subunit alpha isoform X1 [K02649]
* HRAS (125078621): GTPase HRas isoform X1 [K02833]
* FZD10 (125082700): frizzled-10 [K02842]
* FZD9 (125090242): frizzled-9 [K02842]
* GSK3B (125097853): glycogen synthase kinase-3 beta isoform X1 [K03083; EC 2.7.11.26]
* WNT1 (125107370): proto-oncogene Wnt-1 [K03209]
* FGFR1 (125092758): fibroblast growth factor receptor 1 isoform X1 [K04362; EC 2.7.10.1]
* GRB2 (125087106): growth factor receptor-bound protein 2 [K04364]
* RAF1 (125108469): RAF proto-oncogene serine/threonine-protein kinase isoform X1 [K04366; EC 2.7.11.1]
* MAP2K1 (125105594): dual specificity mitogen-activated protein kinase kinase 1 isoform X1 [K04368; EC 2.7.12.2]
* MAP2K2 (125086704): dual specificity mitogen-activated protein kinase kinase 2 [K04369; EC 2.7.12.2]
* MAPK1 (125081690): mitogen-activated protein kinase 1 [K04371; EC 2.7.11.24]
* MAPK3 (125090203): mitogen-activated protein kinase 3 [K04371; EC 2.7.11.24]
* MYC (125098611): myc proto-oncogene protein [K04377]
* AXIN2 (125087597): axin-2 isoform X1 [K04385]
* 125096321: mitogen-activated protein kinase 13-like [K04441; EC 2.7.11.24]
* MAPK14 (125101777): mitogen-activated protein kinase 14 isoform X1 [K04441; EC 2.7.11.24]
* MAPK13 (125103018): mitogen-activated protein kinase 13 [K04441; EC 2.7.11.24]
* MAPK12 (125106184): mitogen-activated protein kinase 12 isoform X1 [K04441; EC 2.7.11.24]
* MAPK11 (125106185): mitogen-activated protein kinase 11 isoform X1 [K04441; EC 2.7.11.24]
* JAK2 (125083905): tyrosine-protein kinase JAK2 [K04447; EC 2.7.10.2]
* AKT3 (125086439): RAC-gamma serine/threonine-protein kinase isoform X1 [K04456; EC 2.7.11.1]
* AKT2 (125089561): RAC-beta serine/threonine-protein kinase isoform X1 [K04456; EC 2.7.11.1]
* AKT1 (125104283): RAC-alpha serine/threonine-protein kinase [K04456; EC 2.7.11.1]
* SMAD2 (125081717): mothers against decapentaplegic homolog 2 [K04500]
* SMAD4 (125082527): mothers against decapentaplegic homolog 4 [K04501]
* BMP4 (125105283): bone morphogenetic protein 4 isoform X1 [K04662]
* NODAL (125084998): nodal [K04666]
* INHBA (125081142): inhibin beta A chain [K04667]
* 125085565: LOW QUALITY PROTEIN: left-right determination factor 1-like [K04668]
* ACVR2A (125095863): LOW QUALITY PROTEIN: activin receptor type-2A-like [K04670; EC 2.7.11.30]
* BMPR2 (125095010): LOW QUALITY PROTEIN: bone morphogenetic protein receptor type-2-like [K04671; EC 2.7.11.30]
* BMPR1A (125084587): bone morphogenetic protein receptor type-1A [K04673; EC 2.7.11.30]
* ACVR1 (125095428): activin receptor type-1 [K04675; EC 2.7.11.30]
* SMAD1 (125093004): mothers against decapentaplegic homolog 1 [K04676]
* ID1 (125109689): DNA-binding protein inhibitor ID-1 [K04680]
* STAT3 (125086956): signal transducer and activator of transcription 3 isoform X1 [K04692]
* LIFR (125099741): leukemia inhibitory factor receptor [K05058]
* IL6ST (125099966): interleukin-6 receptor subunit beta isoform X1 [K05060]
* IGF1R (125105350): insulin-like growth factor 1 receptor isoform X1 [K05087; EC 2.7.10.1]
* FGFR2 (125084713): fibroblast growth factor receptor 2 isoform X1 [K05093; EC 2.7.10.1]
* FGFR3 (125093458): fibroblast growth factor receptor 3 isoform X1 [K05094; EC 2.7.10.1]
* FGFR4 (125100667): fibroblast growth factor receptor 4 isoform X1 [K05095; EC 2.7.10.1]
* LIF (125082466): leukemia inhibitory factor [K05419]
* IGF1 (125106739): insulin-like growth factor 1 [K05459]
* KRAS (125106241): GTPase KRas isoform X1 [K07827]
* NRAS (125098043): GTPase NRas [K07828]
* ONECUT1 (125105155): hepatocyte nuclear factor 6 isoform X1 [K08026]
* PAX6 (125080097): paired box protein Pax-6 isoform X1 [K08031]
* ESRRB (125105305): steroid hormone receptor ERR2 isoform X1 [K08553]
* TCF3 (125088838): transcription factor E2-alpha-like isoform X1 [K09063]
* HAND1 (125100072): heart- and neural crest derivatives-expressed protein 1 [K09071]
* NEUROG1 (125099745): neurogenin-1 [K09081]
* REST (125093757): RE1-silencing transcription factor-like isoform X1 [K09222]
* HOXA1 (125081120): homeobox protein Hox-A1 isoform X1 [K09301]
* HOXB1 (125088158): homeobox protein Hox-B1 [K09301]
* HOXD1 (125096252): homeobox protein Hox-D1-like [K09301]
* OTX1 (125108309): homeobox protein OTX1 [K09326]
* HESX1 (125089684): homeobox expressed in ES cells 1 [K09354]
* POU5F1 (125101806): POU domain, class 5, transcription factor 1 [K09367]
* ISL1 (125100218): insulin gene enhancer protein ISL-1 [K09370]
* ZFHX3 (125089729): zinc finger homeobox protein 3 isoform X1 [K09378]
* 125094255: homeobox protein NANOG-like [K10164]
* 125101211: homeobox protein NANOG-like [K10164]
* NANOG (125107272): homeobox protein NANOG-like [K10164]
* 125108399: homeobox protein NANOG-like [K10164]
* TBX3 (125081847): T-box transcription factor TBX3 isoform X1 [K10177]
* RIF1 (125095379): telomere-associated protein RIF1-like isoform X1 [K11138]
* JAK1 (125097987): tyrosine-protein kinase JAK1 [K11217; EC 2.7.10.2]
* JAK3 (125082365): tyrosine-protein kinase JAK3 isoform X1 [K11218; EC 2.7.10.2]
* KAT6A (125092794): histone acetyltransferase KAT6A isoform X1 [K11305; EC 2.3.1.48]
* SETDB1 (125097118): histone-lysine N-methyltransferase SETDB1 isoform X1 [K11421; EC 2.1.1.366]
* BMI1 (125106729): polycomb complex protein BMI-1 [K11459]
* PCGF2 (125086952): polycomb group RING finger protein 2 [K11460]
* PCGF6 (125084904): polycomb group RING finger protein 6 isoform X1 [K11470]
* JARID2 (125102694): protein Jumonji isoform X1 [K11478]
* PCGF1 (125109221): polycomb group RING finger protein 1 [K11487]
* PCGF3 (125093437): polycomb group RING finger protein 3 isoform X1 [K11488]
* PCGF5 (125084301): polycomb group RING finger protein 5 isoform X1 [K11489]
* ACVR1B (125106611): activin receptor type-1B isoform X1 [K13567; EC 2.7.11.30]
* ACVR1C (125095422): activin receptor type-1C isoform X1 [K13568; EC 2.7.11.30]
* BMPR1B (125093190): bone morphogenetic protein receptor type-1B isoform X1 [K13578; EC 2.7.11.30]
* ACVR2B (125106374): LOW QUALITY PROTEIN: activin receptor type-2B-like [K13596; EC 2.7.11.30]
* SMARCAD1 (125093187): SWI\/SNF-related matrix-associated actin-dependent regulator of chromatin subfamily A containing DEAD\/H box 1 isoform X1 [K14439; EC 5.6.2.-]
* MEIS1 (125109262): homeobox protein Meis1 isoform X1 [K15613]
* SMAD5 (125100084): mothers against decapentaplegic homolog 5 [K16790]
* SMAD9 (125096329): mothers against decapentaplegic homolog 9 [K16791]
* SOX2 (125100813): transcription factor SOX-2 [K16796]
* ID2 (125109522): DNA-binding protein inhibitor ID-2 [K17693]
* ID3 (125097873): DNA-binding protein inhibitor ID-3 [K17694]
* ID4 (125103095): DNA-binding protein inhibitor ID-4 [K17695]
* KLF4 (125083809): Krueppel-like factor 4 isoform X1 [K17846]
* MYF5 (125106987): myogenic factor 5 [K18484]
* ZIC3 (125092426): zinc finger protein ZIC 3 isoform X1 [K18487]
* DLX5 (125080812): LOW QUALITY PROTEIN: homeobox protein DLX-5-like [K18489]
* 125091910: rhox homeobox family member 2B-like [K18491]
* ESX1 (125092132): homeobox protein ESX1-like [K18491]
* 125092330: rhox homeobox family member 2B-like [K18491]
* LHX5 (125082447): LIM/homeobox protein Lhx5 [K18493]
* FGF2 (125093355): fibroblast growth factor 2 [K18497]
* DUSP9 (125092414): dual specificity protein phosphatase 9 [K18498; EC 3.1.3.16, 3.1.3.48]
* SKIL (125100254): Ski-like protein [K18499]
* INHBB (125096004): inhibin beta B chain [K22687]
* INHBC (125107541): inhibin beta C chain [K22688]
* INHBE (125107542): inhibin beta E chain [K22689]
* SMAD3 (125105231): mothers against decapentaplegic homolog 3 [K23605]
